Organism: Vanilla planifolia
Source: MapMan bin assignment (PLAZA 5.0)

Genes assigned to this bin (1):
- HPP92_010187

MapMan bin: Protein modification > glycosylation > N-linked glycosylation > oligosaccharyl transferase (OST) complex > component DGL1
Identifier: 18.1.1.5.5
Parent bin: Protein modification > glycosylation > N-linked glycosylation > oligosaccharyl transferase (OST) complex
